MapMan bin: Coenzyme metabolism > iron-sulfur cluster assembly machinery > plastidial SUF system > export machinery
Species: Marchantia polymorpha
Database: MapMan bin assignment (MapMan store resource 538)
Identifier: 7.11.1.3
Parent bin: Coenzyme metabolism > iron-sulfur cluster assembly machinery > plastidial SUF system
Child terms with annotated genes: Coenzyme metabolism > iron-sulfur cluster assembly machinery > plastidial SUF system > export machinery > transfer factor (NEET) (1)

Coenzyme metabolism > iron-sulfur cluster assembly machinery > plastidial SUF system > export machinery > transfer factor (NEET) (1):
mapoly0132s0038
